S-adenosyl-L-methionine biosynthesis in Collimonas arenae

Class: Amino-acid biosynthesis. Proteins placed by automatic annotation (unreviewed entries).

Sub-pathway: S-adenosyl-L-methionine from L-methionine
Step 1 of 1: methionine adenosyltransferase (EC 2.5.1.6). Genes: metK (LT85_4584, A0A0A1FLI0), metK (CAter282_4135, A0A127PVU7)
  L-methionine + ATP + H2O = S-adenosyl-L-methionine + phosphate + diphosphate [RHEA:21080]
